# DNA replication - Roseibium algicola
KEGG pathway lagg03030
Organism: Roseibium algicola (Prokaryotes > Bacteria > Alphaproteobacteria > Roseibium)
The steps and any description are KEGG's general ones. This genome's genes are matched to them by orthology.
Class: Genetic Information Processing > Replication and repair

## Genes
  B0E33_12300: DNA polymerase III subunit epsilon [K02342; EC 2.7.7.7]
  B0E33_25595: DNA polymerase III subunit alpha [K02337; EC 2.7.7.7]
  B0E33_09200: DNA polymerase III subunit gamma/tau [K02343; EC 2.7.7.7]
  B0E33_26385: DNA polymerase III subunit delta' [K02341; EC 2.7.7.7]
  B0E33_12370: DNA polymerase III subunit delta [K02340; EC 2.7.7.7]
  B0E33_00595: DNA polymerase III subunit chi [K02339; EC 2.7.7.7]
  B0E33_09715: DNA polymerase III subunit beta [K02338; EC 2.7.7.7]
  B0E33_00690: replicative DNA helicase [K02314; EC 5.6.2.3]
  B0E33_20095: DNA primase [K02316; EC 2.7.7.101]
  B0E33_10280: single-stranded DNA-binding protein [K03111]
  B0E33_26900: single-stranded DNA-binding protein [K03111]
  B0E33_06335: ribonuclease HI [K03469; EC 3.1.26.4]
  B0E33_06120: ribonuclease HII [K03470; EC 3.1.26.4]
  B0E33_11930: DNA polymerase I [K02335; EC 2.7.7.7]
  B0E33_21275: DNA ligase (NAD(+)) LigA [K01972; EC 6.5.1.2]
